MapMan bin: Photosynthesis > calvin cycle > ribulose-1,5-bisphosphat carboxylase/oxygenase (RuBisCo) activity > RuBisCo assembly > auxiliary co-chaperone (CPN20)
Species: Asparagus officinalis
Database: MapMan bin assignment (PLAZA 5.0)
Identifier: 1.2.1.2.2
Parent bin: Photosynthesis > calvin cycle > ribulose-1,5-bisphosphat carboxylase/oxygenase (RuBisCo) activity > RuBisCo assembly

Genes assigned to this bin (4):
- evm.TU.AsparagusV1_07.3657.V1.1
- evm.TU.AsparagusV1_08.3512.V1.1
- evm.TU.AsparagusV1_03.1366.V1.1
- evm.TU.AsparagusV1_07.2604.V1.1
